# RNA biosynthesis > DNA-dependent RNA polymerase (Pol) complexes > Pol V catalytic components > subunit 2

Organism: Setaria viridis
Source: MapMan bin assignment (PLAZA 5.0)

Genes assigned to this bin (2):
- LOC117859914 (DNA-directed RNA polymerase D subunit 2b)
- LOC117863786 (DNA-directed RNA polymerases IV and V subunit 2)

Identifier: 15.1.5.2
Parent bin: RNA biosynthesis > DNA-dependent RNA polymerase (Pol) complexes > Pol V catalytic components
